Pathway: Vitamin B6 metabolism - Planococcus daihaiensis
KEGG pathway pdai00750
Organism: Planococcus daihaiensis (Prokaryotes > Bacteria > Bacilli > Planococcus)
Genes are placed on KEGG's reference pathway by orthology. The organism may not use every step.
Only part of this genome's gene assignments is listed here.
Class: Metabolism > Metabolism of cofactors and vitamins

## Reactions
- D-Ribose 5-phosphate + D-Glyceraldehyde 3-phosphate + L-Glutamine => Pyridoxal phosphate. D-Ribose 5-phosphate + D-Glyceraldehyde 3-phosphate + L-Glutamine <=> Pyridoxal phosphate + L-Glutamate + 3 H2O + Orthophosphate (R10089, EC 4.3.3.6). Catalysed by pyridoxal 5'-phosphate synthase pdxS subunit: pdxS (DHX103_06610).
